Organism: Marchantia polymorpha
Source: MapMan bin assignment (PLAZA 5.0)

Genes assigned to this bin (1):
- Mapoly0133s0052

MapMan bin: RNA processing > RNA modification > N6-threonylcarbamoylation > KEOPS/EKC threonylcarbamoyl-AMP synthase complex > component BUD32
Identifier: 16.5.2.2.2
Parent bin: RNA processing > RNA modification > N6-threonylcarbamoylation > KEOPS/EKC threonylcarbamoyl-AMP synthase complex
